Organism: Arachis duranensis
Source: PlantRegMap
Method: promoter scan with the factor's binding motif, no further support

Genes with the motif in their promoter (363):
Aradu.WUX7K, Aradu.A8KM2, Aradu.0H2L9, Aradu.H2RVW, Aradu.T3QX0, Aradu.PQP79, Aradu.4D5YM, Aradu.X8AUR, Aradu.S69LU, Aradu.KY78Q, Aradu.7IB98, Aradu.ABF0E, Aradu.N3ZDZ, Aradu.38VNK, Aradu.SG5AP, Aradu.YB7BD, Aradu.B62PP, Aradu.LJ3LW, Aradu.F918E, Aradu.P9DZZ, Aradu.K8L18, Aradu.L403P, Aradu.JJ88W, Aradu.4WR1B, Aradu.WNA8E,
Aradu.SH88G, Aradu.U53UJ, Aradu.D3B2D, Aradu.FF4N9, Aradu.5Y4IB, Aradu.8227R, Aradu.LI4HP, Aradu.NZ33U, Aradu.QHS2G, Aradu.0R4PI, Aradu.EX904, Aradu.EW5Z2, Aradu.PZH7G, Aradu.HAD5C, Aradu.J8I85, Aradu.JV7UN, Aradu.HF3LG, Aradu.XRX70, Aradu.MRB3K, Aradu.84DGJ, Aradu.WEF01, Aradu.ZTF3F, Aradu.XDK6H, Aradu.893U8, Aradu.D3RA8,
Aradu.26GKI, Aradu.8D3SW, Aradu.NKS1T, Aradu.A44JR, Aradu.455QS, Aradu.JV5EQ, Aradu.UX6YU, Aradu.CWM6U, Aradu.C5F1U, Aradu.GK5X1, Aradu.J6IVV, Aradu.K85A7, Aradu.ZGD79, Aradu.UA6JC, Aradu.KBU6G, Aradu.7SN56, Aradu.BV641, Aradu.GAH93, Aradu.YF20P, Aradu.9R41N, Aradu.16P0Z, Aradu.P5YE4, Aradu.8W1FQ, Aradu.R7TTV, Aradu.A5A68,
Aradu.0RA4R, Aradu.Q6QC1, Aradu.0YN4S, Aradu.FJ3E7, Aradu.83Z01, Aradu.27ECU, Aradu.I93LB, Aradu.N8M8X, Aradu.HR4BG, Aradu.3ZK92, Aradu.P11AK, Aradu.TM4AV, Aradu.9Q62W, Aradu.CVI2N, Aradu.B46IG, Aradu.M6DL9, Aradu.03WW6, Aradu.ZRC2P, Aradu.W9JMR, Aradu.R908P, Aradu.2RS8H, Aradu.6C6EU, Aradu.1G4QF, Aradu.Q9E1W, Aradu.UL23E,
Aradu.S5DWR, Aradu.Q3HYR, Aradu.62BBL, Aradu.24X5V, Aradu.86HKR, Aradu.UW7XF, Aradu.GH0GI, Aradu.87L5M, Aradu.7ZH9Q, Aradu.HTH87, Aradu.APF2M, Aradu.L7TUE, Aradu.RSE3X, Aradu.EEQ5U, Aradu.X24K9, Aradu.9Q0HP, Aradu.I6I4A, Aradu.N7MUQ, Aradu.AT24G, Aradu.11E6F, Aradu.628VW, Aradu.P5027, Aradu.8PH35, Aradu.T0Z4L, Aradu.0G5T2,
Aradu.13S52, Aradu.376FV, Aradu.DA6I6, Aradu.AUD24, Aradu.DV9UJ, Aradu.21Y0T, Aradu.D2JYY, Aradu.4GP7H, Aradu.APS5S, Aradu.F58UL, Aradu.SX168, Aradu.L1KP9, Aradu.83RRW, Aradu.7N75D, Aradu.768A8, Aradu.98P27, Aradu.UZ3UX, Aradu.I01VW, Aradu.U1EC3, Aradu.A1IUF, Aradu.V0XM2, Aradu.MH5X6, Aradu.26VFS, Aradu.N5ZKK, Aradu.X40UJ,
Aradu.D699P, Aradu.XGC1C, Aradu.E6L5R, Aradu.JG747, Aradu.FWZ0U, Aradu.E1WGE, Aradu.N0YWH, Aradu.S2RCR, Aradu.2YS2L, Aradu.XJS0D, Aradu.15LRL, Aradu.Y3PUS, Aradu.CXH1W, Aradu.00WD1, Aradu.01DPQ, Aradu.IY5GM, Aradu.B2SVJ, Aradu.45HYJ, Aradu.6K5NG, Aradu.E4YIN, Aradu.RR91N, Aradu.S4I37, Aradu.VIQ9S, Aradu.C00W8, Aradu.A5BXK,
Aradu.D3YQ8, Aradu.S5EAJ, Aradu.RYH58, Aradu.7M26B, Aradu.J5KR5, Aradu.0E2FW, Aradu.M4GFW, Aradu.41S2L, Aradu.K9AUA, Aradu.28YU2, Aradu.UL3Q1, Aradu.WJ85S, Aradu.MC55G, Aradu.E95TF, Aradu.H40D4, Aradu.FAN8U, Aradu.50KV3, Aradu.LD4PA, Aradu.9YL2F, Aradu.S7FXD, Aradu.1L1X1, Aradu.MW6C3, Aradu.K3GWY, Aradu.CLW1Y, Aradu.7W3FC,
Aradu.85X1X, Aradu.AR7XM, Aradu.22C3R, Aradu.A1BA5, Aradu.XQF49, Aradu.L52D5, Aradu.06GIQ, Aradu.X9VB6, Aradu.6I8N8, Aradu.DG95I, Aradu.855EU, Aradu.11RIW, Aradu.PP30Q, Aradu.WNG1Q, Aradu.9A5U9, Aradu.PFN0Q, Aradu.R6RRG, Aradu.L6CN7, Aradu.QCH6Q, Aradu.38MP3, Aradu.B6G6H, Aradu.J4YD8, Aradu.IAV7T, Aradu.M49GJ, Aradu.P778G,
Aradu.M00HW, Aradu.P8YMU, Aradu.P6SFR, Aradu.M4ULF, Aradu.JS1IG, Aradu.TQ8ZZ, Aradu.UG8LB, Aradu.I08Z6, Aradu.W74J4, Aradu.Z3YBH, Aradu.2Q2R1, Aradu.JU5JF, Aradu.J3LGA, Aradu.BZ1Y7, Aradu.L8G4M, Aradu.FZ4W4, Aradu.NE9UM, Aradu.Z9N24, Aradu.58FPQ, Aradu.J0FE9, Aradu.B9V6Z, Aradu.XGE4D, Aradu.YPV42, Aradu.DKP2V, Aradu.FN19Y,
Aradu.59P1V, Aradu.IXC6V, Aradu.CU5HL, Aradu.A30Z4, Aradu.H46EZ, Aradu.8BP99, Aradu.WP4BZ, Aradu.EW2BZ, Aradu.EVB0H, Aradu.30RBD, Aradu.62VJB, Aradu.6P54W, Aradu.96JCF, Aradu.B1IPV, Aradu.49RNW, Aradu.KDN7B, Aradu.3IM1W, Aradu.TPW0W, Aradu.99F66, Aradu.B9V9S, Aradu.PM706, Aradu.1WR0I, Aradu.K9Z81, Aradu.I4451, Aradu.VRV7I,
Aradu.B0DQA, Aradu.KAQ16, Aradu.ZSZ74, Aradu.2LS1H, Aradu.3J7Z6, Aradu.I26SU, Aradu.76WTQ, Aradu.RM2JI, Aradu.TBV51, Aradu.Y878S, Aradu.MHP8M, Aradu.40CL7, Aradu.11AT3, Aradu.Y0TNV, Aradu.D4XKW, Aradu.VE0RD, Aradu.IN2S6, Aradu.YZ79C, Aradu.F6S28, Aradu.I7A9X, Aradu.JC4ID, Aradu.QAR2Q, Aradu.3F83L, Aradu.45S52, Aradu.Z9KZG,
Aradu.U5DG8, Aradu.RR85L, Aradu.09LLW, Aradu.S0VR2, Aradu.V4R6L, Aradu.SSE5D, Aradu.7H2NF, Aradu.NW6A6, Aradu.USQ9X, Aradu.CPF02, Aradu.8328R, Aradu.3R3ED, Aradu.Z7TG8, Aradu.GLT87, Aradu.2RJ2G, Aradu.J0EZM, Aradu.PJ0EM, Aradu.XM8V9, Aradu.KZX0F, Aradu.KD8G9, Aradu.V3BPK, Aradu.N3648, Aradu.A38QV, Aradu.X6LF1, Aradu.EI138,
Aradu.N5B8E, Aradu.E0AA1, Aradu.D5BCD, Aradu.IME4T, Aradu.Q8BYL, Aradu.NX4M4, Aradu.9A7HH, Aradu.4B5PH, Aradu.Y3TY0, Aradu.CJG4W, Aradu.ZMA0D, Aradu.2RD4M, Aradu.K270P, Aradu.INH3Y, Aradu.K82D6, Aradu.H8XDS, Aradu.6T93Q, Aradu.8B2P0, Aradu.D5LDP, Aradu.0LK1J, Aradu.L5XT2, Aradu.C0HL8, Aradu.FZ8T9, Aradu.V2EGI, Aradu.W1U6E,
Aradu.EVW0U, Aradu.V4TIA, Aradu.1ZJ1C, Aradu.37VA0, Aradu.MLQ47, Aradu.8AE4C, Aradu.BYL0B, Aradu.BG1SG, Aradu.JH3GC, Aradu.N5FT7, Aradu.1J3E3, Aradu.UQ27P, Aradu.C4YD0

Regulon: Aradu.VSE1D targets
